Organism: Pseudoxanthomonas taiwanensis J19. Proteins placed by automatic annotation (unreviewed entries).

Sub-pathway: thiamine phosphate from 4-amino-2-methyl-5-diphosphomethylpyrimidine and 4-methyl-5-(2-phosphoethyl)-thiazole
Step 1 of 1: thiamine phosphate synthase (EC 2.5.1.3). Genes: thiE (L613_009200000040, A0A562CYY1)
  4-methyl-5-(2-phosphooxyethyl)-thiazole + 4-amino-2-methyl-5-(diphosphooxymethyl)pyrimidine + H(+) = thiamine phosphate + diphosphate [RHEA:22328]
  2-(2-carboxy-4-methylthiazol-5-yl)ethyl phosphate + 4-amino-2-methyl-5-(diphosphooxymethyl)pyrimidine + 2 H(+) = thiamine phosphate + CO2 + diphosphate [RHEA:47848]
  2-[(2R,5Z)-2-carboxy-4-methylthiazol-5(2H)-ylidene]ethyl phosphate + 4-amino-2-methyl-5-(diphosphooxymethyl)pyrimidine + 2 H(+) = thiamine phosphate + CO2 + diphosphate [RHEA:47844]

Sub-pathway: thiamine diphosphate from thiamine phosphate
Step 1 of 1: thiamine-phosphate kinase (EC 2.7.4.16). Genes: thiL (L613_001800000040, A0A562E087)
  thiamine phosphate + ATP = thiamine diphosphate + ADP [RHEA:15913]

Not placed at a step:
Member: phosphomethylpyrimidine synthase (EC 4.1.99.17). Genes: thiC (L613_000700000200, A0A562D6N5)
  5-amino-1-(5-phospho-beta-D-ribosyl)imidazole + S-adenosyl-L-methionine = 4-amino-2-methyl-5-(phosphooxymethyl)pyrimidine + CO + 5'-deoxyadenosine + formate + L-methionine + 3 H(+) [RHEA:24840]
Member: thiazole synthase (EC 2.8.1.10). Genes: thiG (L613_000700000520, A0A562D526)
  [ThiS sulfur-carrier protein]-C-terminal-Gly-aminoethanethioate + 2-iminoacetate + 1-deoxy-D-xylulose 5-phosphate = [ThiS sulfur-carrier protein]-C-terminal Gly-Gly + 2-[(2R,5Z)-2-carboxy-4-methylthiazol-5(2H)-ylidene]ethyl phosphate + 2 H2O + H(+) [RHEA:26297]
Other members. Genes: L613_002600000160 (A0A562DL74)

Pathway: thiamine diphosphate biosynthesis (cofactor biosynthesis) in Pseudoxanthomonas taiwanensis J19.
